Phosphatidylserine biosynthesis in Herpetotheres cachinnans

Class: Phospholipid metabolism. Proteins placed by automatic annotation (unreviewed entries).

Member: L-serine-phosphatidylethanolamine phosphatidyltransferase (EC 2.7.8.29). Genes: Ptdss1_1 (HERCAC_R12820, A0A7L0GZK1)
  a 1,2-diacyl-sn-glycero-3-phosphoethanolamine + L-serine = a 1,2-diacyl-sn-glycero-3-phospho-L-serine + ethanolamine [RHEA:27606]
  1-octadecanoyl-2-(4Z,7Z,10Z,13Z,16Z,19Z-docosahexaenoyl)-sn-glycero-3-phosphoethanolamine + L-serine = 1-octadecanoyl-2-(4Z,7Z,10Z,13Z,16Z,19Z-docosahexaenoyl)-sn-glycero-3-phosphoserine + ethanolamine [RHEA:41492]
  1-hexadecanoyl-2-(4Z,7Z,10Z,13Z,16Z,19Z-docosahexaenoyl)-sn-glycero-3-phosphoethanolamine + L-serine = 1-hexadecanoyl-2-(4Z,7Z,10Z,13Z,16Z,19Z-docosahexaenoyl)-sn-glycero-3-phosphoserine + ethanolamine [RHEA:41488]
  1-(1Z-octadecenyl)-2-(5Z,8Z,11Z,14Z- eicosatetraenoyl)-sn-glycero-3-phosphoethanolamine + L-serine = 1-(1Z-octadecenyl)-2-(5Z,8Z,11Z,14Z-eicosatetraenoyl)-sn-glycero-3-phospho-L-serine + ethanolamine [RHEA:41604]
  1-hexadecanoyl-2-(9Z-octadecenoyl)-sn-glycero-3-phosphoethanolamine + L-serine = 1-hexadecanoyl-2-(9Z-octadecenoyl)-sn-glycero-3-phospho-L-serine + ethanolamine [RHEA:41484]
  1-(1Z-octadecenyl)-2-(4Z,7Z,10Z,13Z,16Z,19Z-docosahexaenoyl)-sn-glycero-3-phosphoethanolamine + L-serine = 1-(1Z-octadecenyl)-2-(4Z,7Z,10Z,13Z,16Z,19Z-docosahexaenoyl)-sn-glycero-3-phospho-L-serine + ethanolamine [RHEA:41496]
  1-(1Z-octadecenyl)-2-(9Z-octadecenoyl)-sn-glycero-3-phosphoethanolamine + L-serine = 1-(1Z-octadecenyl)-2-(9Z-octadecenoyl)-sn-glycero-3-phospho-L-serine + ethanolamine [RHEA:41600]
  1-octadecanoyl-2-(9Z-octadecenoyl)-sn-glycero-3-phosphoethanolamine + L-serine = 1-octadecanoyl-2-(9Z-octadecenoyl)-sn-glycero-3-phospho-L-serine + ethanolamine [RHEA:40795]
  1-octadecanoyl-2-(5Z,8Z,11Z,14Z)-eicosatetraenoyl-sn-glycero-3-phosphoethanolamine + L-serine = 1-octadecanoyl-2-(5Z,8Z,11Z,14Z)-eicosatetraenoyl-sn-glycero-3-phosphoserine + ethanolamine [RHEA:41500]
Member: L-serine-phosphatidylethanolamine phosphatidyltransferase (EC 2.7.8.29). Genes: Ptdss1_0 (HERCAC_R14410, A0A7L0GVK5)
  a 1,2-diacyl-sn-glycero-3-phosphoethanolamine + L-serine = a 1,2-diacyl-sn-glycero-3-phospho-L-serine + ethanolamine [RHEA:27606]
  a 1,2-diacyl-sn-glycero-3-phosphocholine + L-serine = a 1,2-diacyl-sn-glycero-3-phospho-L-serine + choline [RHEA:45088]
